# Xylene degradation - Cytobacillus spongiae
KEGG pathway cspg00622
Organism: Cytobacillus spongiae (Prokaryotes > Bacteria > Bacilli > Cytobacillus)
Genes are placed on KEGG's reference pathway by orthology. The organism may not use every step.
Class: Metabolism > Xenobiotics biodegradation and metabolism

Reactions:
4-Methylcatechol => 2-Hydroxy-5-methyl-cis,cis-muconic semialdehyde. 4-Methylcatechol + Oxygen <=> 2-Hydroxy-5-methyl-cis,cis-muconic semialdehyde (R05295, EC 1.13.11.2). Catalysed by catechol 2,3-dioxygenase: LS684_09090.
2-Hydroxy-5-methyl-cis,cis-muconate <=> 2-Oxo-5-methyl-cis-muconate (R05389, EC 5.3.2.6). Catalysed by 4-oxalocrotonate tautomerase: LS684_19535.
2,3-Dihydroxytoluene => 2-Hydroxy-6-keto-2,4-heptadienoate. 2,3-Dihydroxytoluene + Oxygen <=> 2-Hydroxy-6-keto-2,4-heptadienoate (R04089, EC 1.13.11.2). Catalysed by catechol 2,3-dioxygenase: LS684_09090.

Compounds on the reference map, across all species:
Pyruvate; Acetyl-CoA; Acetaldehyde; Propanoyl-CoA; Propanal; 2-Hydroxy-2,4-pentadienoate; Toluate; 2,3-Dihydroxytoluene; 4-Hydroxy-2-oxopentanoate; 2-Hydroxy-6-keto-2,4-heptadienoate; p-Cymene; p-Cumic alcohol; 4-Isopropylbenzaldehyde; p-Cumate; cis-2,3-Dihydroxy-2,3-dihydro-p-cumate; 2,3-Dihydroxy-p-cumate; 2-Hydroxy-3-carboxy-6-oxo-7-methylocta-2,4-dienoate; 2-Hydroxy-6-oxo-7-methylocta-2,4-dienoate; 1,6-Dihydroxy-5-methylcyclohexa-2,4-dienecarboxylate; cis-1,2-Dihydroxy-4-methylcyclohexa-3,5-diene-1-carboxylate; 4-Methylcatechol; 1,2-Dihydroxy-6-methylcyclohexa-3,5-dienecarboxylate; p-Xylene; 4-Methylbenzyl alcohol; p-Tolualdehyde; 2-Hydroxy-5-methyl-cis,cis-muconic semialdehyde; 4-Hydroxy-2-oxohexanoic acid; m-Xylene; 3-Methylbenzaldehyde; m-Methylbenzoate; o-Xylene; 2-Methylbenzyl alcohol; 2-Methylbenzaldehyde; o-Toluate; 3-Methylbenzyl alcohol; 2-Hydroxy-5-methyl-cis,cis-muconate; 2-Oxo-5-methyl-cis-muconate; 2-Hydroxy-cis-hex-2,4-dienoate

Related pathways:
Glycolysis / Gluconeogenesis; Citrate cycle (TCA cycle); Propanoate metabolism
